Protein lipoylation via endogenous pathway in Sus scrofa

Class: Protein modification. Proteins placed by automatic annotation (unreviewed entries).

Sub-pathway: protein N(6)-(lipoyl)lysine from octanoyl-[acyl-carrier-protein]
Step 1 of 2: lipoyl(octanoyl) transferase (EC 2.3.1.181). Genes: LIPT2 (I3LDL3)
  octanoyl-[ACP] + L-lysyl-[protein] = N(6)-octanoyl-L-lysyl-[protein] + holo-[ACP] + H(+) [RHEA:17665]
Step 2 of 2: lipoyl synthase (EC 2.8.1.8). Genes: lias (H9A239), LIAS (I3LGA8)
  [[Fe-S] cluster scaffold protein carrying a second [4Fe-4S](2+) cluster] + N(6)-octanoyl-L-lysyl-[protein] + 2 oxidized [2Fe-2S]-[ferredoxin] + 2 S-adenosyl-L-methionine + 4 H(+) = [[Fe-S] cluster scaffold protein] + N(6)-[(R)-dihydrolipoyl]-L-lysyl-[protein] + 4 Fe(3+) + 2 hydrogen sulfide + 2 5'-deoxyadenosine + 2 L-methionine + 2 reduced [2Fe-2S]-[ferredoxin] [RHEA:16585]
